Pathway: Glutathione metabolism - Methanofervidicoccus sp. A16
KEGG pathway metf00480
Organism: Methanofervidicoccus sp. A16 (Prokaryotes > Archaea > Methanobacteriota > Methanofervidicoccus)
Genes are placed on KEGG's reference pathway by orthology. The organism may not use every step.
Class: Metabolism > Metabolism of other amino acids

Reactions:
- Putrescine => Spermidine. S-Adenosylmethioninamine + Putrescine <=> 5'-Methylthioadenosine + Spermidine (R01920, EC 2.5.1.16). Catalysed by spermidine synthase: speE (CFE53_03975).
- Cadaverine => Aminopropylcadaverine. S-Adenosylmethioninamine + Cadaverine <=> 5'-Methylthioadenosine + Aminopropylcadaverine (R08359, EC 2.5.1.16). Catalysed by spermidine synthase: speE.
